Vesicle trafficking > exocytic trafficking > exocytosis regulation > Exocyst-associated SCD complex > component SCD1
Oryza sativa Kitaake, MapMan bin assignment (PLAZA 5.0)

Identifier: 22.5.2.1.1
Parent bin: Vesicle trafficking > exocytic trafficking > exocytosis regulation > Exocyst-associated SCD complex

Genes assigned to this bin (1):
- OsKitaake01g217100
